MyD88 cascade initiated on plasma membrane

Organism: Drosophila melanogaster
Source: Reactome R-DME-975871; GO: MyD88-dependent toll-like receptor signaling pathway (GO:0002755)

Inferred computationally, by protein orthology, from the curated human pathway; names of forms and residue numbers follow that pathway's proteins.

Evidence (PubMed): 15728506, 10435584, 9430229, 16239509

Parent pathway: Toll Like Receptor 10 (TLR10) Cascade; Toll Like Receptor 5 (TLR5) Cascade
Child pathways:
- TAK1-dependent IKK and NF-kappa-B activation
- MAP kinase activation
- IRAK1 recruits IKK complex
- IRAK2 mediated activation of TAK1 complex

Participating genes (sub-pathways included) (40): Atf-2, Atf3, CG42360, CrebB, Damm, Dcp-1, Decay, Dif, Drice, IKKbeta, JIL-1, MAPk-Ak2, Mkk4, Mkp3, Pli, Regnase-1, Rel, RpL40, RpS27A, S6kII, Strica, Tak1, Traf6, Ubi-p5E, Ubi-p63E, Uev1A, ben, bsk, cact, dl, kappaB-Ras, kay, key, lic, p38a, p38b, p38c, pll, puf, rl